A KEGG organism pathway
Organism: Streptomyces tirandamycinicus (Prokaryotes > Bacteria > Actinomycetota > Streptomyces)
Derived from the reference map by orthology, which does not show that the pathway is active here.

## Reaction sequence 1
1. Propanoyl-CoA => (S)-Methylmalonyl-CoA. ATP + Propanoyl-CoA + HCO3- <=> ADP + Orthophosphate + (S)-Methylmalonyl-CoA (R01859, EC 6.4.1.3). Catalysed by acetyl-CoA/propionyl-CoA/long-chain acyl-CoA carboxylase, biotin carboxylase, biotin carboxyl carrier protein: DDW44_19035; propionyl-CoA/long-chain acyl-CoA carboxylase carboxyl transferase subunit: DDW44_19055; acyl-CoA carboxylase epsilon subunit: DDW44_19050.
2. (S)-Methylmalonyl-CoA <=> (R)-Methylmalonyl-CoA. (R)-Methylmalonyl-CoA <=> (S)-Methylmalonyl-CoA (R02765, EC 5.1.99.1). Catalysed by methylmalonyl-CoA/ethylmalonyl-CoA epimerase: mce (DDW44_21170).
3. (R)-Methylmalonyl-CoA <=> Succinyl-CoA (R00833, EC 5.4.99.2). Catalysed by methylmalonyl-CoA mutase: mutA (DDW44_28950), DDW44_28955; methylmalonyl-CoA mutase, N-terminal domain: DDW44_18795.

## Further reactions
* Propenoyl-CoA <=> 3-Hydroxypropionyl-CoA. 3-Hydroxypropionyl-CoA <=> Propenoyl-CoA + H2O (R03045, EC 4.2.1.17). Catalysed by enoyl-CoA hydratase: DDW44_21415; 3-hydroxyacyl-CoA dehydrogenase / enoyl-CoA hydratase / 3-hydroxybutyryl-CoA epimerase: DDW44_27080.
* 3-Oxopropanoate => Acetyl-CoA. 3-Oxopropanoate + CoA + NAD+ <=> Acetyl-CoA + CO2 + NADH + H+ (R00705, EC 1.2.1.18, 1.2.1.27). Catalysed by malonate-semialdehyde dehydrogenase (acetylating) / methylmalonate-semialdehyde dehydrogenase: mmsA (DDW44_08755).
* 3-Oxopropanoate => Acetyl-CoA. 3-Oxopropanoate + CoA + NADP+ <=> Acetyl-CoA + CO2 + NADPH + H+ (R00706, EC 1.2.1.18). Catalysed by malonate-semialdehyde dehydrogenase (acetylating) / methylmalonate-semialdehyde dehydrogenase: mmsA.
* (Z)-But-2-ene-1,2,3-tricarboxylate <=> (2S,3R)-3-Hydroxybutane-1,2,3-tricarboxylate. (2S,3R)-3-Hydroxybutane-1,2,3-tricarboxylate <=> (Z)-But-2-ene-1,2,3-tricarboxylate + H2O (R04425, EC 4.2.1.99). Catalysed by aconitate hydratase A / 2-methylisocitrate dehydratase: acnA (DDW44_24230).
* (2S,3R)-3-Hydroxybutane-1,2,3-tricarboxylate <=> Succinate. (2S,3R)-3-Hydroxybutane-1,2,3-tricarboxylate <=> Pyruvate + Succinate (R00409, EC 4.1.3.30). Catalysed by isocitrate/methylisocitrate lyase: DDW44_25490.
* Propanoyl-CoA <=> Propionyladenylate. Propionyladenylate + CoA <=> AMP + Propanoyl-CoA (R00926, EC 6.2.1.1). Catalysed by acetyl-CoA synthetase: acs (DDW44_16365).
* Propionyladenylate <=> Propanoate. ATP + Propanoate <=> Diphosphate + Propionyladenylate (R01354, EC 6.2.1.1). Catalysed by acetyl-CoA synthetase: acs.
* Propanoate <=> Propanoyl-CoA. ATP + Propanoate + CoA <=> ADP + Orthophosphate + Propanoyl-CoA (R00920, EC 6.2.1.13). Catalysed by acetate---CoA ligase (ADP-forming): DDW44_13220.
* Propanoyl phosphate <=> Propanoyl-CoA. Propanoyl-CoA + Orthophosphate <=> Propanoyl phosphate + CoA (R00921, EC 2.3.1.8). Catalysed by phosphate acetyltransferase: DDW44_21285.
* Thiamin diphosphate + 2-Oxobutanoate => 2-(alpha-Hydroxypropyl)thiamine diphosphate. 2-Oxobutanoate + Thiamin diphosphate <=> 2-(alpha-Hydroxypropyl)thiamine diphosphate + CO2 (R10996, EC 1.2.4.4). Catalysed by 2-oxoisovalerate dehydrogenase E1 component subunit alpha: pdhA (DDW44_15425), pdhA (DDW44_15505); 2-oxoisovalerate dehydrogenase E1 component subunit beta: DDW44_15430, DDW44_15510.
* 2-(alpha-Hydroxypropyl)thiamine diphosphate + Enzyme N6-(lipoyl)lysine <=> Enzyme N6-(S-propyldihydrolipoyl)lysine + Thiamin diphosphate (R10997, EC 1.2.4.4). Catalysed by 2-oxoisovalerate dehydrogenase E1 component subunit alpha: pdhA; 2-oxoisovalerate dehydrogenase E1 component subunit beta: DDW44_15430, DDW44_15510.
* Enzyme N6-(S-propyldihydrolipoyl)lysine => Enzyme N6-(dihydrolipoyl)lysine + Propanoyl-CoA. Propanoyl-CoA + Enzyme N6-(dihydrolipoyl)lysine <=> CoA + Enzyme N6-(S-propyldihydrolipoyl)lysine (R10998, EC 2.3.1.168). Catalysed by 2-oxoisovalerate dehydrogenase E2 component (dihydrolipoyl transacylase): DDW44_15435, DDW44_15515.
* Enzyme N6-(dihydrolipoyl)lysine => Enzyme N6-(lipoyl)lysine. Enzyme N6-(dihydrolipoyl)lysine + NAD+ <=> Enzyme N6-(lipoyl)lysine + NADH + H+ (R07618, EC 1.8.1.4). Catalysed by dihydrolipoyl dehydrogenase: lpdA (DDW44_04205).
* Propanoate <=> Propanoyl phosphate. ATP + Propanoate <=> ADP + Propanoyl phosphate (R01353, EC 2.7.2.1). Catalysed by acetate kinase: DDW44_21280.
* beta-Alanine <=> 3-Oxopropanoate. beta-Alanine + 2-Oxoglutarate <=> 3-Oxopropanoate + L-Glutamate (R00908, EC 2.6.1.19). Catalysed by 4-aminobutyrate aminotransferase: DDW44_26205; 4-aminobutyrate aminotransferase / (S)-3-amino-2-methylpropionate transaminase / 5-aminovalerate transaminase: gabT (DDW44_22435).
* Acetyl-CoA => Malonyl-CoA. ATP + Acetyl-CoA + HCO3- <=> ADP + Orthophosphate + Malonyl-CoA (R00742, EC 6.4.1.2). Catalysed by acetyl-CoA/propionyl-CoA/long-chain acyl-CoA carboxylase, biotin carboxylase, biotin carboxyl carrier protein: DDW44_19035.
* (S)-Methylmalonate semialdehyde => Propanoyl-CoA. (S)-Methylmalonate semialdehyde + CoA + NAD+ <=> Propanoyl-CoA + CO2 + NADH + H+ (R00935, EC 1.2.1.27). Catalysed by malonate-semialdehyde dehydrogenase (acetylating) / methylmalonate-semialdehyde dehydrogenase: mmsA.
* Succinate <=> Succinyl-CoA. ATP + Succinate + CoA <=> ADP + Orthophosphate + Succinyl-CoA (R00405, EC 6.2.1.5). Catalysed by succinyl-CoA synthetase alpha subunit: DDW44_18510; succinyl-CoA synthetase beta subunit: DDW44_18505.

Name of this pathway: Propanoate metabolism - Streptomyces tirandamycinicus
KEGG pathway stir00640
Class: Metabolism > Carbohydrate metabolism

## Modules complete in this genome
* Propanoyl-CoA metabolism, propanoyl-CoA => succinyl-CoA (M00741)
